# Prss12
Organism: Mus musculus (translated from human by orthology)
Identifier: O08762
Protein name: Neurotrypsin

Regulation collected from pathway and interaction resources:
1. Ar (Androgen receptor) regulates transcription of Prss12 [HTRIdb; PMID 20610535]
2. Creb1 (Cyclic AMP-responsive element-binding protein 1) induces transcription of Prss12 [ExTRI, NTNU.Curated; PMID 24145027]